Amino acid metabolism > degradation > aromatic amino acid
Lolium perenne, MapMan bin assignment (PLAZA 5.0)

Identifier: 4.2.8
Parent bin: Amino acid metabolism > degradation
Child terms with annotated genes: Amino acid metabolism > degradation > aromatic amino acid > aromatic-amino-acid aminotransferase (1); Amino acid metabolism > degradation > aromatic amino acid > aromatic amino acid decarboxylase (16); Amino acid metabolism > degradation > aromatic amino acid > tyrosine (13)

Amino acid metabolism > degradation > aromatic amino acid > aromatic-amino-acid aminotransferase (1):
- V3.Lp_chr3_0G1592

Amino acid metabolism > degradation > aromatic amino acid > aromatic amino acid decarboxylase (16):
- V3.Lp_chr7_0.1G7416
- V3.Lp_chr7_0.1G7440
- V3.Lp_chr6_0G7754
- V3.Lp_chr7_0.1G7438
- V3.Lp_chr6_0G7054
- V3.Lp_scaffold_3419G4
- V3.Lp_chr3_0G19736
- V3.Lp_chr7_0.1G7414
- V3.Lp_chr3_0G14220
- V3.Lp_chr2_0G9274
- V3.Lp_chr2_0G6988
- V3.Lp_chr7_0.1G7436
- V3.Lp_chr3_0G19740
- V3.Lp_chr7_0.1G2780
- V3.Lp_chr2_0G17216
- V3.Lp_chr6_0G626

Amino acid metabolism > degradation > aromatic amino acid > tyrosine (13):
- V3.Lp_chr6_0G6200
- V3.Lp_chr6_0G17572
- V3.Lp_chr5_0G6480
- V3.Lp_chr7_0.1G1364
- V3.Lp_chr2_0G15308
- V3.Lp_chr6_0G17598
- V3.Lp_chr6_0G9722
- V3.Lp_chr5_0G6482
- V3.Lp_chr4_0G14242
- V3.Lp_chr6_0G17582
- V3.Lp_chr7_0.1G2410
- V3.Lp_chr7_0.1G8440
- V3.Lp_chr5_0G6486
